Starch and sucrose metabolism in Micrococcus luteus 1058 MLUT
Subsystem of AGORA2 Micrococcus luteus 1058 MLUT, a genome-scale metabolic model of Micrococcus luteus 1058 MLUT, version 2.01. It holds 7 reactions and 3 genes.
Reactions are grouped by the subsystem they have in other AGORA2 strains.

1. Amylomaltase (maltotriose) (AMALT1), EC 2.4.1.25
   Maltose + maltotriose -> D-glucose + Maltotetraose  (cytoplasm)
   Genes: Micrococcus_luteus_1058_MLUT__.RAST.CDS.1288
   MetaNetX MNXR94163

2. Amylomaltase (maltotetraose) (AMALT2), EC 2.4.1.25
   Maltose + Maltotetraose -> D-glucose + maltopentaose  (cytoplasm)
   Genes: Micrococcus_luteus_1058_MLUT__.RAST.CDS.1288
   MetaNetX MNXR94164

3. Amylomaltase (maltopentaose) (AMALT3), EC 2.4.1.25
   Maltose + maltopentaose -> D-glucose + Maltohexaose  (cytoplasm)
   Genes: Micrococcus_luteus_1058_MLUT__.RAST.CDS.1288
   MetaNetX MNXR94165

4. Amylomaltase (maltohexaose) (AMALT4), EC 2.4.1.25
   Maltose + Maltohexaose -> D-glucose + maltoheptaose  (cytoplasm)
   Genes: Micrococcus_luteus_1058_MLUT__.RAST.CDS.1288
   MetaNetX MNXR94166

5. Alpha-Glucosidase (MALT), EC 3.2.1.20
   H2O + Maltose -> 2 D-glucose  (cytoplasm)
   Genes: Micrococcus_luteus_1058_MLUT__.RAST.CDS.1706
   KEGG R00028; MetaNetX MNXR101350

6. trehalose 6-phosphate:phosphate b-D-glucosyltransferase (TRE6PPGT), EC 2.4.1.216
   phosphate + alpha,alpha-Trehalose 6-phosphate <-> D-Glucose 1-phosphate + D-Glucose 6-phosphate  (cytoplasm)
   Genes: Micrococcus_luteus_1058_MLUT__.RAST.CDS.1034
   MetaNetX MNXR70913

7. Alpha, Alpha-Trehalase (TREH), EC 3.2.1.28
   H2O + Trehalose -> 2 D-glucose  (cytoplasm)
   KEGG R06103; MetaNetX MNXR95163

Genes: Micrococcus_luteus_1058_MLUT__.RAST.CDS.1288, Micrococcus_luteus_1058_MLUT__.RAST.CDS.1706, Micrococcus_luteus_1058_MLUT__.RAST.CDS.1034